Organism: Ophiocordyceps sinensis. Proteins placed by automatic annotation (unreviewed entries).

Sub-pathway: (R)-pantoate from 3-methyl-2-oxobutanoate
Step 1 of 2: 3-methyl-2-oxobutanoate hydroxymethyltransferase (EC 2.1.2.11). Genes: G6O67_008297 (A0A8H4LSQ1)
  (6R)-5,10-methylene-5,6,7,8-tetrahydrofolate + 3-methyl-2-oxobutanoate + H2O = 2-dehydropantoate + (6S)-5,6,7,8-tetrahydrofolate [RHEA:11824]

Sub-pathway: (R)-pantothenate from (R)-pantoate and beta-alanine
Step 1 of 1: pantoate--beta-alanine ligase (AMP-forming) (EC 6.3.2.1). Genes: G6O67_004229 (A0A8H4LZ04)
  (R)-pantoate + beta-alanine + ATP = (R)-pantothenate + AMP + diphosphate + H(+) [RHEA:10912]

Pathway: (R)-pantothenate biosynthesis (cofactor biosynthesis) in Ophiocordyceps sinensis.
